putrescine biosynthesis III

Organism: Brachypodium distachyon
Source: BrachypodiumCyc table of 20230103 (computationally predicted pathway/genome database)

Reaction steps:
1. H2O + L-arginine => urea + L-ornithine (EC 3.5.3.1; ARGINASE-RXN)
   enzyme: arginase, encoded by Bradi5g02160
2. L-ornithine + H+ => putrescine + CO2 (EC 4.1.1.17; ORNDECARBOX-RXN)
   enzyme: ornithine decarboxylase, encoded by Bradi4g36810, Bradi4g36840, Bradi4g36870

Genes (4): Bradi5g02160, Bradi4g36810, Bradi4g36840, Bradi4g36870

Identifier: PWY-46
Synonyms: ODC pathway
Pathway class: Putrescine Biosynthesis
Part of: superpathway of polyamine biosynthesis II
Linked pathways: putrescine -> spermidine biosynthesis I
Evidence in the reference record: experimental

Summary (from the reference record of this pathway):
General Backround The polyamines (the most common of which are putrescine, spermidine, and spermine) are a group of positively charged organic polycations that are involved in many biological processes, including binding to nucleic acids, stabilizing membranes, and stimulating several enzymes [PMID 3157043, 4873311, 1409623, 2185470]. While it is clear that polyamines are essential for normal cell growth, we still do not fully understand their specific molecular functions in vivo [PMID 3157043]. putrescine and spermidine are found in all life forms, and spermine is found mostly in eukaryotes. putrescine can be formed either directly from L-ornithine by ornithine decarboxylase (ODC) (see putrescine biosynthesis III) or indirectly from L-arginine by arginine decarboxylase (ADC) (see putrescine biosynthesis I and putrescine biosynthesis II). While the ODC pathway was considered the only mammalian pathway for polyamine biosynthesis, recently the presence of the ADC pathway in mammals has been demonstrated [PMID 11804860, 14738999]. In higher plants the presence of both pathways has been known for some time [PMID 11537482]. In bacteria, both pathways are common, and are often found side by side in the same organism [PMID 3157043]. About This Pathway In the ODC pathway putrescine is generated in a single reaction from L-ornithine by the enzyme ornithine decarboxylase. L-ornithine can be decarboxylated into putrescine for two purposes - either anabolically, for the generation of putrescine as a polyamine on its own, or as a precursor of spermidine, or catabolically, as a carbon and nitrogen source. Catabolic L-ornithine degradation is illustrated in the pathway superpathway of ornithine degradation. Enteric bacteria possess two forms of ornithine decarboxylase, a biosynthetic (or constitutive) form (for example, ornithine decarboxylase, biosynthetic), apparently present in all strains of Escherichia coli, and a biodegradative (or inducible) form (for example, ornithine decarboxylase, degradative), which is present in only some strains of Escherichia coli [PMID 3157043, 1939141]. Other organisms, such as Pseudomonas aeruginosa appear to have only a single ornithine decarboxylase, which is regulated in a complex manner to ensure proper expression for both polyamine biosynthesis and catabolism. Biosynthetic ornithine decarboxylase is inhibited by both putrescine and spermidine, and is activated by GTP and other nucleotides [PMID 4370496]. A synthetic compound, difluoromethylornithine, is a very potent mechanism-based (suicide) irreversible inhibitor of most ornithine decarboxylases, which has attracted much attention [PMID 6421528]. Interestingly, the Escherichia coli K-12 enzyme is completely immune to this inhibitor [PMID 6800359]. The formation of putrescine by the catalytic action of ornithine decarboxylase in Saccharomyces cerevisiae has been determined utilizing null mutants of the encoding gene (Δspe1) which are unable to grow but can be rescued by addition of polyamines to the growth medium [PMID 7929015, 7492339]. The regulation of the ornithine decarboxylase activity in yeast has been proposed to occur via an antizyme-like mechanism which controls the degradation of the enzyme [PMID 11535806].
